MapMan bin: Cell cycle organisation > organelle division > mitochondrion and peroxisome division > dynamin-like protein (DRP3)
Species: Secale cereale
Database: MapMan bin assignment (PLAZA 5.0)
Identifier: 13.6.2.1
Parent bin: Cell cycle organisation > organelle division > mitochondrion and peroxisome division

Genes assigned to this bin (2):
- GWHGASIY008620
- GWHGASIY017281
